A KEGG organism pathway
Organism: Anaerococcus sp. AH8042_DFU013_CI05 (Prokaryotes > Bacteria > other Bacillota > Anaerococcus)
Genes are placed on KEGG's reference pathway by orthology. The organism may not use every step.
Only part of this genome's gene assignments is listed here.

Genes:
glsA (ACKRLN_05980): glutaminase [K01425; EC 3.5.1.2]
dnaA (ACKRLN_07590): chromosomal replication initiator protein [K02313]
ACKRLN_01230: M15 family metallopeptidase [K07260; EC 3.4.17.14]
ACKRLN_06805: response regulator transcription factor [K19082]

Name of this pathway: Two-component system - Anaerococcus sp. AH8042_DFU013_CI05
KEGG pathway anz02020
Class: Environmental Information Processing > Signal transduction

Two-component signal transduction systems enable bacteria to sense, respond, and adapt to changes in their environment or in their intracellular state. Each two-component system consists of a sensor protein-histidine kinase (HK) and a response regulator (RR). In the prototypical two-component pathway, the sensor HK phosphorylates its own conserved His residue in response to a signal(s) in the environment. Subsequently, the phosphoryl group of HK is transferred onto a specific Asp residue on the RR. The activated RR can then effect changes in cellular physiology, often by regulating gene expression. Two-component pathways thus often enable cells to sense and respond to stimuli by inducing changes in transcription.
